Upstream protein: A0A0R4J0A4
Organism: Mus musculus (translated from human by orthology)
Modification: phosphorylation
Evidence: text mining, prediction, high-throughput screens or automatic expansion of pathway diagrams; not curated as such by hand; the effect may be indirect

Proteins and sites reported downstream:
- Kdr: Tyr949 [Li2012]; Tyr1173 [REACH; PMID 18504303]; Tyr1212 [Li2012]
- Nos3: Ser1176 [REACH; PMID 22745786, 25594051]
- Shc1: Tyr194 [Li2012]; Tyr239 [Li2012]; Tyr268 [Li2012]; Tyr313 [Li2012]; Tyr349 [Li2012]; Tyr423 [Li2012]
- Sphk1: Ser225 [Sparser; PMID 21707493]